Coenzyme A biosynthesis in Halorubrum salipaludis

Class: Cofactor biosynthesis. Proteins placed by automatic annotation (unreviewed entries).

Sub-pathway: CoA from (R)-pantothenate
Step 3 of 5: phosphopantothenoylcysteine decarboxylase (EC 4.1.1.36); phosphopantothenate--cysteine ligase (CTP) (EC 6.3.2.5). Genes: coaBC (CK500_07255, A0A2A2FH84)
  N-[(R)-4-phosphopantothenoyl]-L-cysteine + H(+) = (R)-4'-phosphopantetheine + CO2 [RHEA:16793]
  (R)-4'-phosphopantothenate + L-cysteine + CTP = N-[(R)-4-phosphopantothenoyl]-L-cysteine + CMP + diphosphate + H(+) [RHEA:19397]
Step 4 of 5: pantetheine-phosphate adenylyltransferase (EC 2.7.7.3). Genes: coaD (CK500_07655, A0A2A2FHR2)
  (R)-4'-phosphopantetheine + ATP + H(+) = 3'-dephospho-CoA + diphosphate [RHEA:19801]

Not placed at a step:
Member: 3-methyl-2-oxobutanoate hydroxymethyltransferase (EC 2.1.2.11). Genes: panB (CK500_09075, A0A2A2FDX8)
  (6R)-5,10-methylene-5,6,7,8-tetrahydrofolate + 3-methyl-2-oxobutanoate + H2O = 2-dehydropantoate + (6S)-5,6,7,8-tetrahydrofolate [RHEA:11824]
Member: aspartate 1-decarboxylase (EC 4.1.1.11). Genes: mfnA (CK500_05950, A0A2A2FGU5)
  L-aspartate + H(+) = beta-alanine + CO2 [RHEA:19497]
Member: 4-phosphopantoate--beta-alanine ligase (EC 6.3.2.36). Genes: CK500_04390 (A0A2A2FJE4)
  (R)-4-phosphopantoate + beta-alanine + ATP = (R)-4'-phosphopantothenate + AMP + diphosphate + H(+) [RHEA:27930]
Member: pantoate kinase (EC 2.7.1.169). Genes: CK500_00305 (A0A2A2FJX4)
  (R)-pantoate + ATP = (R)-4-phosphopantoate + ADP + H(+) [RHEA:28246]
Member: GTP-dependent dephospho-CoA kinase (EC 2.7.1.237). Genes: CK500_08550 (A0A2A2FDM4)
  3'-dephospho-CoA + GTP = GDP + CoA + H(+) [RHEA:61156]
Member: 2-dehydropantoate 2-reductase (EC 1.1.1.169). Genes: CK500_00955 (A0A2A2FKR3)
  (R)-pantoate + NAD(+) = 2-dehydropantoate + NADH + H(+) [RHEA:61292]
  (R)-pantoate + NADP(+) = 2-dehydropantoate + NADPH + H(+) [RHEA:16233]
